# Cellular respiration > pyruvate oxidation > mitochondrial pyruvate dehydrogenase complex > component E2

Organism: Solanum lycopersicum
Source: MapMan bin assignment (MapMan store resource 539)

Genes assigned to this bin (2):
- LOC101257033 (dihydrolipoyllysine-residue acetyltransferase component 1 of pyruvate dehydrogenase complex, mitochondrial)
- LOC101244498 (dihydrolipoyllysine-residue acetyltransferase component 2 of pyruvate dehydrogenase complex, mitochondrial-like)

Identifier: 2.2.1.2
Parent bin: Cellular respiration > pyruvate oxidation > mitochondrial pyruvate dehydrogenase complex
